# Exopolysaccharide biosynthesis - Glycocaulis alkaliphilus
KEGG pathway gak00543
Organism: Glycocaulis alkaliphilus (Prokaryotes > Bacteria > Alphaproteobacteria > Glycocaulis)
Genes are placed on KEGG's reference pathway by orthology. The organism may not use every step.
Only part of this genome's gene assignments is listed here.
Class: Metabolism > Glycan biosynthesis and metabolism

Extracellular polysaccharides or exopolysaccharides (EPS) are diverse macromolecules synthesized by microorganisms and secreted into the surrounding environment. Major parts of biofilms for bacterial communities are formed by exopolysaccharides, such as colonic acid, alginate, Psl polysaccharide, poly-N-acetyl-glucosamine and vibrio polysaccharide. Other examples of EPSs include amylovoran and stewartan in plant-pathogenic bacteria, as well as industrially used xanthan.

Genes
- X907_1030: serine acetyltransferase [K00640; EC 2.3.1.30]
- X907_1172: exopolysaccharide production protein ExoZ [K16568]
- X907_2140: alginate O-acetyltransferase complex protein AlgI [K19294]
